Lipoprotein biosynthesis (signal peptide cleavage) in Collinsella stercoris DSM 13279

Class: Protein modification. Proteins placed by automatic annotation (unreviewed entries).

Other members. Genes: lspA (COLSTE_01817, B6GCJ4)
